Organism: Halalkalibacter akibai JCM 9157. Proteins placed by automatic annotation (unreviewed entries).

Sub-pathway: IMP from 5-formamido-1-(5-phospho-D-ribosyl)imidazole-4-carboxamide
Step 1 of 1: IMP cyclohydrolase (EC 3.5.4.10); phosphoribosylaminoimidazolecarboxamide formyltransferase (EC 2.1.2.3). Genes: purH (JCM9157_3412, W4QX75)
  IMP + H2O = 5-formamido-1-(5-phospho-D-ribosyl)imidazole-4-carboxamide [RHEA:18445]
  (6R)-10-formyltetrahydrofolate + 5-amino-1-(5-phospho-beta-D-ribosyl)imidazole-4-carboxamide = 5-formamido-1-(5-phospho-D-ribosyl)imidazole-4-carboxamide + (6S)-5,6,7,8-tetrahydrofolate [RHEA:22192]

Sub-pathway: N(1)-(5-phospho-D-ribosyl)glycinamide from 5-phospho-alpha-D-ribose 1-diphosphate
Step 1 of 2: amidophosphoribosyltransferase (EC 2.4.2.14). Genes: purF (JCM9157_3409, W4QVR6)
  5-phospho-beta-D-ribosylamine + L-glutamate + diphosphate = 5-phospho-alpha-D-ribose 1-diphosphate + L-glutamine + H2O [RHEA:14905]

Sub-pathway: N(2)-formyl-N(1)-(5-phospho-D-ribosyl)glycinamide from N(1)-(5-phospho-D-ribosyl)glycinamide (10-formyl THF route)
Step 1 of 1: phosphoribosylglycinamide formyltransferase 1 (EC 2.1.2.2). Genes: purN (JCM9157_3411, W4QWF9)
  N(1)-(5-phospho-beta-D-ribosyl)glycinamide + (6R)-10-formyltetrahydrofolate = N(2)-formyl-N(1)-(5-phospho-beta-D-ribosyl)glycinamide + (6S)-5,6,7,8-tetrahydrofolate + H(+) [RHEA:15053]

Sub-pathway: N(2)-formyl-N(1)-(5-phospho-D-ribosyl)glycinamide from N(1)-(5-phospho-D-ribosyl)glycinamide (formate route)
Step 1 of 1: phosphoribosylglycinamide formyltransferase 2 (EC 6.3.1.21). Genes: purT (JCM9157_3954, W4QYJ1)
  N(1)-(5-phospho-beta-D-ribosyl)glycinamide + formate + ATP = N(2)-formyl-N(1)-(5-phospho-beta-D-ribosyl)glycinamide + ADP + phosphate + H(+) [RHEA:24829]

Sub-pathway: 5-amino-1-(5-phospho-D-ribosyl)imidazole from N(2)-formyl-N(1)-(5-phospho-D-ribosyl)glycinamide
Step 1 of 2: phosphoribosylformylglycinamidine synthase (EC 6.3.5.3). Genes: purL (JCM9157_3408, W4QY54), purS (JCM9157_4942, W4QZR7)
  N(2)-formyl-N(1)-(5-phospho-beta-D-ribosyl)glycinamide + L-glutamine + ATP + H2O = 2-formamido-N(1)-(5-O-phospho-beta-D-ribosyl)acetamidine + L-glutamate + ADP + phosphate + H(+) [RHEA:17129]
Step 1 of 2: phosphoribosylformylglycinamidine synthase (EC 6.3.5.3); glutaminase (EC 3.5.1.2). Genes: purQ (JCM9157_3407, W4QX70)
  N(2)-formyl-N(1)-(5-phospho-beta-D-ribosyl)glycinamide + L-glutamine + ATP + H2O = 2-formamido-N(1)-(5-O-phospho-beta-D-ribosyl)acetamidine + L-glutamate + ADP + phosphate + H(+) [RHEA:17129]
  L-glutamine + H2O = L-glutamate + NH4(+) [RHEA:15889]
Step 2 of 2: phosphoribosylformylglycinamidine cyclo-ligase (EC 6.3.3.1). Genes: purM (JCM9157_3410, W4QVW4)
  2-formamido-N(1)-(5-O-phospho-beta-D-ribosyl)acetamidine + ATP = 5-amino-1-(5-phospho-beta-D-ribosyl)imidazole + ADP + phosphate + H(+) [RHEA:23032]

Sub-pathway: 5-amino-1-(5-phospho-D-ribosyl)imidazole-4-carboxylate from 5-amino-1-(5-phospho-D-ribosyl)imidazole (N5-CAIR route)
Step 1 of 2: 5-(carboxyamino)imidazole ribonucleotide synthase (EC 6.3.4.18). Genes: purK (JCM9157_4939, W4R0D5)
  5-amino-1-(5-phospho-beta-D-ribosyl)imidazole + hydrogencarbonate + ATP = 5-carboxyamino-1-(5-phospho-D-ribosyl)imidazole + ADP + phosphate + 2 H(+) [RHEA:19317]
Step 2 of 2: 5-(carboxyamino)imidazole ribonucleotide mutase (EC 5.4.99.18). Genes: purE (JCM9157_4938, W4QZV8)
  5-carboxyamino-1-(5-phospho-D-ribosyl)imidazole + H(+) = 5-amino-1-(5-phospho-D-ribosyl)imidazole-4-carboxylate [RHEA:13193]

Sub-pathway: 5-amino-1-(5-phospho-D-ribosyl)imidazole-4-carboxamide from 5-amino-1-(5-phospho-D-ribosyl)imidazole-4-carboxylate
Step 1 of 2: phosphoribosylaminoimidazolesuccinocarboxamide synthase (EC 6.3.2.6). Genes: purC (JCM9157_4941, W4R243)
  5-amino-1-(5-phospho-D-ribosyl)imidazole-4-carboxylate + L-aspartate + ATP = (2S)-2-[5-amino-1-(5-phospho-beta-D-ribosyl)imidazole-4-carboxamido]succinate + ADP + phosphate + 2 H(+) [RHEA:22628]
Step 2 of 2: adenylosuccinate lyase (EC 4.3.2.2). Genes: JCM9157_4940 (W4R149)
  N(6)-(1,2-dicarboxyethyl)-AMP = fumarate + AMP [RHEA:16853]
  (2S)-2-[5-amino-1-(5-phospho-beta-D-ribosyl)imidazole-4-carboxamido]succinate = 5-amino-1-(5-phospho-beta-D-ribosyl)imidazole-4-carboxamide + fumarate [RHEA:23920]

Sub-pathway: formate from 10-formyl-5,6,7,8-tetrahydrofolate
Step 1 of 1: formyltetrahydrofolate deformylase (EC 3.5.1.10). Genes: purU (JCM9157_1240, W4QQJ5)
  (6R)-10-formyltetrahydrofolate + H2O = (6S)-5,6,7,8-tetrahydrofolate + formate + H(+) [RHEA:19833]

Not placed at a step:
Other members. Genes: JCM9157_3414 (W4QVS3)

Pathway: IMP biosynthesis via de novo pathway (purine metabolism) in Halalkalibacter akibai JCM 9157.
